Nucleotide metabolism > purines > catabolism > ureidoglycolate amidohydrolase
Trifolium pratense, MapMan bin assignment (PLAZA 5.0)

Identifier: 6.1.5.10
Parent bin: Nucleotide metabolism > purines > catabolism

Genes assigned to this bin (1):
- TPR.G27197
